MapMan bin: Protein biosynthesis > ribosome biogenesis > large ribosomal subunit (LSU) > LSU processome > pre-60S ribosomal subunit nuclear assembly > regulatory GTPase (NUG2)
Species: Musa acuminata
Database: MapMan bin assignment (PLAZA 5.0)
Identifier: 17.1.2.2.1.15
Parent bin: Protein biosynthesis > ribosome biogenesis > large ribosomal subunit (LSU) > LSU processome > pre-60S ribosomal subunit nuclear assembly

Genes assigned to this bin (1):
- Ma06_g29650
